Organism: Hevea brasiliensis. Proteins placed by automatic annotation (unreviewed entries).

Member: 3-hydroxyisobutyrate dehydrogenase (EC 1.1.1.31). Genes: GH714_016947 (A0A6A6MAS6)
  3-hydroxy-2-methylpropanoate + NAD(+) = 2-methyl-3-oxopropanoate + NADH + H(+) [RHEA:17681]

Pathway: L-valine degradation (amino-acid degradation) in Hevea brasiliensis.
